Coenzyme metabolism > prenylquinone biosynthesis > 4-hydroxybenzoate biosynthesis > p-coumarate:CoA ligase (4CL)
Manihot esculenta, MapMan bin assignment (MapMan store resource 540)

Identifier: 7.8.1.1
Parent bin: Coenzyme metabolism > prenylquinone biosynthesis > 4-hydroxybenzoate biosynthesis

Genes assigned to this bin (5):
LOC110613898, LOC110621415, LOC110622826, LOC110626457, LOC110631250
